SNARE interactions in vesicular transport - Mytilus californianus (California mussel)
KEGG pathway mcaf04130
Organism: Mytilus californianus (California mussel) (Eukaryotes > Animals > other Protostomes > Mollusks)
Projected from a reference pathway through KEGG orthologs, so not all of it need apply to this organism.
Class: Genetic Information Processing > Folding, sorting and degradation

[Interactions and regulation (reference wiring, genes placed by orthology)]
  127720585 [VAMP2] activates 127712523 [STX1A].
  127730205 [VAMP4] activates 127712523 [STX1A].
  127730205 [VAMP4] activates the complex of 127701686 [STX16] + 127729632 [STX6] + 127709253 [VTI1]/127739270 [VTI1].
  127735696 [YKT6] activates the complex of 127709253 [VTI1]/127739270 [VTI1] + 127708624 [STX8] + 127736237 [STX7].
  127704940 [BET1]/127705963 [BET1] activates the complex of 127729387 [SEC22] + 127738075 [STX5].
  127729387 [SEC22] activates the complex of 127734306 [SEC20] + 127735250 [USE1] + 127735666 [STX18].

[Genes]
  127712523: syntaxin isoform X1 [K04560]
  127736237: syntaxin-7-like isoform X1 [K08488]
  127701686: syntaxin-16-like [K08489]
  127738075: syntaxin-5-like [K08490]
  127735666: syntaxin-18-like [K08492]
  127709253: vesicle transport through interaction with t-SNAREs homolog 1A-like isoform X1 [K08493]
  127739270: vesicle transport through interaction with t-SNAREs homolog 1B-like [K08493]
  127710971: Golgi SNAP receptor complex member 1-like isoform X1 [K08495]
  127734306: vesicle transport protein SEC20-like [K08497]
  127729632: syntaxin-6-like [K08498]
  127708624: syntaxin-8-like [K08501]
  127704940: BET1-like protein [K08504]
  127705963: BET1 homolog [K08504]
  127735250: vesicle transport protein USE1-like [K08507]
  127720585: synaptobrevin-like isoform X1 [K13504]
  127730205: vesicle-associated membrane protein 4-like isoform X1 [K08513]
  127716277: vesicle-associated membrane protein 7-like [K08515]
  127735696: synaptobrevin homolog YKT6-like [K08516]
  127729387: vesicle-trafficking protein SEC22b-like [K08517]
